Organism: Ostreococcus lucimarinus
Source: MapMan bin assignment (Mercator4 X4, Ensembl Plants 39)

Genes assigned to this bin (1):
- OSTLU_26185 (predicted protein)

MapMan bin: Cellular respiration > oxidative phosphorylation > ATP synthase complex > membrane MF0 subcomplex > subunit g
Identifier: 2.4.6.1.5
Parent bin: Cellular respiration > oxidative phosphorylation > ATP synthase complex > membrane MF0 subcomplex
